Organism: Homo sapiens

Components:
RPA2 (Replication protein A 32 kDa subunit, UniProt P15927)
RPA1 (Replication protein A 70 kDa DNA-binding subunit, UniProt P27694)
RPA3 (Replication protein A 14 kDa subunit, UniProt P35244)
RPA4 (Replication protein A 30 kDa subunit, UniProt Q13156)
RPAIN (RPA-interacting protein, UniProt Q86UA6)
HMCES (Abasic site processing protein HMCES, UniProt Q96FZ2)

hu.MAP: huMAP3_08325.1
Evidence: machine learning method evidence used in automatic assertion (ECO:0008004)

Complex: Predicted complex HMCES-RPA1-RPA2-RPA3 and others
Complex Portal accession: CPX-16660